A KEGG organism pathway
Organism: Burkholderia metallica (Prokaryotes > Bacteria > Betaproteobacteria > Burkholderia)
Derived from the reference map by orthology, which does not show that the pathway is active here.

[Reactions]
  2-Bromomaleylacetate => 2-Maleylacetate. 2-Bromomaleylacetate + NADH + H+ <=> 2-Maleylacetate + NAD+ + Bromide (R07781, EC 1.3.1.32). Catalysed by maleylacetate reductase: WJ16_21305.
  Bromoxynil => 3,5-Dibromo-4-hydroxybenzamide. Bromoxynil + H2O <=> 3,5-Dibromo-4-hydroxybenzamide (R07780, EC 4.2.1.84). Catalysed by nitrile hydratase subunit alpha: WJ16_18465; nitrile hydratase subunit beta: WJ16_18470.
  2-Fluorobenzoate => 2-Fluorocyclohexadiene-cis,cis-1,2-diol-1-carboxylate. 2-Fluorobenzoate + NADH + H+ + Oxygen <=> 2-Fluorocyclohexadiene-cis,cis-1,2-diol-1-carboxylate + NAD+ (R08100, EC 1.14.12.10). Catalysed by benzoate/toluate 1,2-dioxygenase subunit alpha: WJ16_18195; benzoate/toluate 1,2-dioxygenase subunit beta: WJ16_18200; benzoate/toluate 1,2-dioxygenase reductase component: WJ16_18205.
  2-Fluorobenzoate => 6-Fluorocyclohexadiene-cis,cis-1,2-diol-1-carboxylate. 2-Fluorobenzoate + NADH + H+ + Oxygen <=> 6-Fluorocyclohexadiene-cis,cis-1,2-diol-1-carboxylate + NAD+ (R08101, EC 1.14.12.10). Catalysed by benzoate/toluate 1,2-dioxygenase subunit alpha: WJ16_18195; benzoate/toluate 1,2-dioxygenase subunit beta: WJ16_18200; benzoate/toluate 1,2-dioxygenase reductase component: WJ16_18205.
  3-Fluorocatechol => 2-Fluoro-cis,cis-muconate. 3-Fluorocatechol + Oxygen <=> 2-Fluoro-cis,cis-muconate (R08114, EC 1.13.11.1). Catalysed by catechol 1,2-dioxygenase: WJ16_18190, WJ16_23005.
  5-Fluoromuconolactone => 2-Maleylacetate. 5-Fluoromuconolactone + H2O <=> 2-Maleylacetate + Hydrofluoric acid (R08120, EC 3.1.1.45). Catalysed by carboxymethylenebutenolidase: WJ16_23490.
  4-Fluorocatechol => 3-Fluoro-cis,cis-muconate. 4-Fluorocatechol + Oxygen <=> 3-Fluoro-cis,cis-muconate (R08115, EC 1.13.11.1). Catalysed by catechol 1,2-dioxygenase: WJ16_18190, WJ16_23005.
  3-Fluoro-cis,cis-muconate <=> 4-Fluoromuconolactone (R08116, EC 5.5.1.1). Catalysed by muconate cycloisomerase: WJ16_18185, WJ16_23010.
  4-Fluoromuconolactone => 2-Maleylacetate. 4-Fluoromuconolactone + H2O <=> 2-Maleylacetate + Hydrofluoric acid (R08121, EC 3.1.1.45). Catalysed by carboxymethylenebutenolidase: WJ16_23490.
  3-Fluorobenzoate => 3-Fluorocyclohexadiene-cis,cis-1,2-diol-1-carboxylate. 3-Fluorobenzoate + NADH + Oxygen + H+ <=> 3-Fluorocyclohexadiene-cis,cis-1,2-diol-1-carboxylate + NAD+ (R08108, EC 1.14.12.10). Catalysed by benzoate/toluate 1,2-dioxygenase subunit alpha: WJ16_18195; benzoate/toluate 1,2-dioxygenase subunit beta: WJ16_18200; benzoate/toluate 1,2-dioxygenase reductase component: WJ16_18205.
  3-Fluorocyclohexadiene-cis,cis-1,2-diol-1-carboxylate => 3-Fluorocatechol. 3-Fluorocyclohexadiene-cis,cis-1,2-diol-1-carboxylate + NAD+ <=> 3-Fluorocatechol + NADH + CO2 + H+ (R08111, EC 1.3.1.25). Catalysed by dihydroxycyclohexadiene carboxylate dehydrogenase: benD (WJ16_18210).
  3-Fluorobenzoate => 5-Fluorocyclohexadiene-cis,cis-1,2-diol-1-carboxylate. 3-Fluorobenzoate + NADH + H+ + Oxygen <=> 5-Fluorocyclohexadiene-cis,cis-1,2-diol-1-carboxylate + NAD+ (R08109, EC 1.14.12.10). Catalysed by benzoate/toluate 1,2-dioxygenase subunit alpha: WJ16_18195; benzoate/toluate 1,2-dioxygenase subunit beta: WJ16_18200; benzoate/toluate 1,2-dioxygenase reductase component: WJ16_18205.
  5-Fluorocyclohexadiene-cis,cis-1,2-diol-1-carboxylate => 4-Fluorocatechol. 5-Fluorocyclohexadiene-cis,cis-1,2-diol-1-carboxylate + NAD+ <=> 4-Fluorocatechol + NADH + CO2 + H+ (R08112, EC 1.3.1.25). Catalysed by dihydroxycyclohexadiene carboxylate dehydrogenase: benD.
  4-Fluorobenzoate => 4-Fluorocyclohexadiene-cis,cis-1,2-diol-1-carboxylate. 4-Fluorobenzoate + NADH + H+ + Oxygen <=> 4-Fluorocyclohexadiene-cis,cis-1,2-diol-1-carboxylate + NAD+ (R08110, EC 1.14.12.10). Catalysed by benzoate/toluate 1,2-dioxygenase subunit alpha: WJ16_18195; benzoate/toluate 1,2-dioxygenase subunit beta: WJ16_18200; benzoate/toluate 1,2-dioxygenase reductase component: WJ16_18205.
  4-Fluorocyclohexadiene-cis,cis-1,2-diol-1-carboxylate => 4-Fluorocatechol. 4-Fluorocyclohexadiene-cis,cis-1,2-diol-1-carboxylate + NAD+ <=> 4-Fluorocatechol + NADH + CO2 + H+ (R08113, EC 1.3.1.25). Catalysed by dihydroxycyclohexadiene carboxylate dehydrogenase: benD.

The pathway described above: Fluorobenzoate degradation - Burkholderia metallica
KEGG pathway bmec00364
Class: Metabolism > Xenobiotics biodegradation and metabolism
